L-phenylalanine biosynthesis in Aspergillus chevalieri

Class: Amino-acid biosynthesis. Proteins placed by automatic annotation (unreviewed entries).

Sub-pathway: phenylpyruvate from prephenate
Step 1 of 1: prephenate dehydratase (EC 4.2.1.51). Genes: PHA2 (ACHE_11216S, A0A7R7VHG0)
  prephenate + H(+) = 3-phenylpyruvate + CO2 + H2O [RHEA:21648]
